# Chlorocyclohexane and chlorobenzene degradation - Pulveribacter suum
KEGG pathway melm00361
Organism: Pulveribacter suum (Prokaryotes > Bacteria > Betaproteobacteria > Pulveribacter)
Derived from the reference map by orthology, which does not show that the pathway is active here.
Class: Metabolism > Xenobiotics biodegradation and metabolism

Reactions
  1,3,4,6-Tetrachloro-1,4-cyclohexadiene => 2,4,5-Trichloro-2,5-cyclohexadiene-1-ol. 1,3,4,6-Tetrachloro-1,4-cyclohexadiene + H2O <=> 2,4,5-Trichloro-2,5-cyclohexadiene-1-ol + Hydrochloric acid (R05369, EC 3.8.1.5). Catalysed by haloalkane dehalogenase: C7H73_10420.
  2,4,5-Trichloro-2,5-cyclohexadiene-1-ol => 2,5-Dichloro-2,5-cyclohexadiene-1,4-diol. 2,4,5-Trichloro-2,5-cyclohexadiene-1-ol + H2O <=> 2,5-Dichloro-2,5-cyclohexadiene-1,4-diol + Hydrochloric acid (R05370, EC 3.8.1.5). Catalysed by haloalkane dehalogenase: C7H73_10420.
  2,5-Dichloro-carboxymethylenebut-2-en-4-olide => 2,5-Dichloro-4-oxohex-2-enedioate. 2,5-Dichloro-carboxymethylenebut-2-en-4-olide + H2O <=> 2,5-Dichloro-4-oxohex-2-enedioate (R06835, EC 3.1.1.45). Catalysed by carboxymethylenebutenolidase: C7H73_02595.
  cis-2-Chloro-4-carboxymethylenebut-2-en-1,4-olide => 2-Chloromaleylacetate. cis-2-Chloro-4-carboxymethylenebut-2-en-1,4-olide + H2O <=> 2-Chloromaleylacetate (R05511, EC 3.1.1.45). Catalysed by carboxymethylenebutenolidase: C7H73_02595.
  trans-4-Carboxymethylenebut-2-en-4-olide => 2-Maleylacetate. trans-4-Carboxymethylenebut-2-en-4-olide + H2O <=> 2-Maleylacetate (R06838, EC 3.1.1.45). Catalysed by carboxymethylenebutenolidase: C7H73_02595.
  cis-4-Carboxymethylenebut-2-en-4-olide => 2-Maleylacetate. cis-4-Carboxymethylenebut-2-en-4-olide + H2O <=> 2-Maleylacetate (R03893, EC 3.1.1.45). Catalysed by carboxymethylenebutenolidase: C7H73_02595.
  Protoanemonin => cis-Acetylacrylate. Protoanemonin + H2O <=> cis-Acetylacrylate (R05510, EC 3.1.1.45). Catalysed by carboxymethylenebutenolidase: C7H73_02595.
  beta-1,2,3,4,5,6-Hexachlorocyclohexane => beta-2,3,4,5,6-Pentachlorocyclohexanol. beta-1,2,3,4,5,6-Hexachlorocyclohexane + H2O <=> beta-2,3,4,5,6-Pentachlorocyclohexanol + Hydrochloric acid (R07669, EC 3.8.1.5). Catalysed by haloalkane dehalogenase: C7H73_10420.
  beta-2,3,4,5,6-Pentachlorocyclohexanol => beta-2,3,5,6-Tetrachloro-1,4-cyclohexanediol. beta-2,3,4,5,6-Pentachlorocyclohexanol + H2O <=> beta-2,3,5,6-Tetrachloro-1,4-cyclohexanediol + Hydrochloric acid (R07670, EC 3.8.1.5). Catalysed by haloalkane dehalogenase: C7H73_10420.
  2,3,5-Trichlorodienelactone => 2,3,5-Trichloromaleylacetate. 2,3,5-Trichlorodienelactone + H2O <=> 2,3,5-Trichloromaleylacetate (R09136, EC 3.1.1.45). Catalysed by carboxymethylenebutenolidase: C7H73_02595.
